# Bacterial invasion of epithelial cells - Cinclus cinclus (white-throated dipper)
KEGG pathway ccic05100
Organism: Cinclus cinclus (white-throated dipper) (Eukaryotes > Animals > Birds > Passeriformes)
Projected from a reference pathway through KEGG orthologs, so not all of it need apply to this organism.
Only part of this genome's gene assignments is listed here.
Class: Human Diseases > Infectious disease: bacterial

Many pathogenic bacteria can invade phagocytic and non-phagocytic cells and colonize them intracellularly, then become disseminated to other cells. Invasive bacteria induce their own uptake by non-phagocytic host cells (e.g. epithelial cells) using two mechanisms referred to as zipper model and trigger model. Listeria, Staphylococcus, Streptococcus, and Yersinia are examples of bacteria that enter using the zipper model. These bacteria express proteins on their surfaces that interact with cellular receptors, initiating signalling cascades that result in close apposition of the cellular membrane around the entering bacteria. Shigella and Salmonella are the examples of bacteria entering cells using the trigger model. These bacteria use type III secretion systems to inject protein effectors that interact with the actin cytoskeleton.

## Interactions and regulation (reference wiring, genes placed by orthology)
- CDH1 activates CTNNB1.
- CTNNB1 is linked to CTNNA2/CTNNA3/CTNNA1 and ARHGAP10 (relation type not given).
- ARHGAP10 activates ACTB/ACTG1/134049229 [ACTB_G1].
- CBL ubiquitinates MET.
- MET phosphorylates GAB1.
- GAB1 activates PIK3R3 group (PIK3R3, PIK3R2, PIK3R1, PIK3CB, PIK3CA, PIK3CD) and CRKL/CRK.
- PIK3R3 group activates CDC42.
- CDC42 activates WASL.
- WASL activates ACTR2 group (ACTR2, ACTR3B, ACTR3, ARPC5, ARPC5L, ARPC4, ARPC1B, ARPC1A, ARPC2).
- ACTR2 group activates ACTB/ACTG1/134049229 [ACTB_G1].
- CRKL/CRK activates DOCK1.
- DOCK1 activates RAC1.
- RAC1 activates WASF1/WASF2.
- WASF1/WASF2 activates ACTR2 group.
- SRC activates CTTN/134043735 [CTTN] and PTK2.
- CTTN/134043735 [CTTN] activates DNM3/DNM1/DNM2.
- PTK2 activates BCAR1.
- BCAR1 phosphorylates PXN.
- PXN activates ACTB/ACTG1/134049229 [ACTB_G1].
- FN1 activates ITGA5/ITGB1.
- ITGA5/ITGB1 activates ILK.
- ILK phosphorylates PXN.
- ARHGEF26 activates RHOG/134049885 [RHOG].
- RHOG/134049885 [RHOG] activates ELMO1/ELMO2/ELMO3.
- ELMO1/ELMO2/ELMO3 activates DOCK1.
- RHOA activates ACTB/ACTG1/134049229 [ACTB_G1].
- VCL activates ACTB/ACTG1/134049229 [ACTB_G1].

## Genes
- PIK3CB (134047620): (RefSeq) phosphatidylinositol 4,5-bisphosphate 3-kinase catalytic subunit beta isoform [K00922; EC 2.7.1.153]
- PIK3CA (134047947): (RefSeq) phosphatidylinositol 4,5-bisphosphate 3-kinase catalytic subunit alpha isoform [K00922; EC 2.7.1.153]
- PIK3CD (134052955): (RefSeq) phosphatidylinositol 4,5-bisphosphate 3-kinase catalytic subunit delta isoform isoform X1 [K00922; EC 2.7.1.153]
- DNM3 (134046515): (RefSeq) dynamin-3 isoform X1 [K01528; EC 3.6.5.5]
- DNM1 (134051616): (RefSeq) dynamin-1 isoform X1 [K01528; EC 3.6.5.5]
- CTNNB1 (134046495): catenin beta 1 [K02105]
- PIK3R3 (134046964): phosphoinositide-3-kinase regulatory subunit alpha/beta/delta [K02649]
- PIK3R2 (134054260): phosphoinositide-3-kinase regulatory subunit alpha/beta/delta [K02649]
- PIK3R1 (134057041): phosphoinositide-3-kinase regulatory subunit alpha/beta/delta [K02649]
- RAC1 (134050682): Ras-related C3 botulinum toxin substrate 1 [K04392]
- CDC42 (134052973): cell division control protein 42 [K04393]
- CRKL (134050933): C-crk adapter molecule crk [K04438]
- CRK (134052692): C-crk adapter molecule crk [K04438]
- RHOA (134048567): Ras homolog gene family, member A [K04513]
- CLTA (134056217): clathrin light chain A [K04644]
- CLTB (134049862): clathrin light chain B [K04645]
- CLTCL1 (134051127): clathrin heavy chain [K04646]
- CLTC (134052686): clathrin heavy chain [K04646]
- CBL (134053546): (RefSeq) E3 ubiquitin-protein ligase CBL isoform X1 [K04707; EC 2.3.2.27]
- MET (134043060): (RefSeq) hepatocyte growth factor receptor [K05099; EC 2.7.10.1]
- CDH1 (134048198): cadherin 1, type 1, E-cadherin [K05689]
- CTNNA2 (134044186): catenin alpha [K05691]
- CTNNA3 (134045997): catenin alpha [K05691]
- CTNNA1 (134049428): catenin alpha [K05691]
- 134049229: actin beta/gamma 1 [K05692]
- ACTB (134050728): actin beta/gamma 1 [K05692]
- ACTG1 (134051894): actin beta/gamma 1 [K05692]
- VCL (134046327): vinculin [K05700]
- SRC (134051552): (RefSeq) proto-oncogene tyrosine-protein kinase Src [K05704; EC 2.7.10.2]
- FN1 (134052365): fibronectin 1 [K05717]
- ITGB1 (134052406): integrin beta 1 [K05719]
- PTK2 (134043522): (RefSeq) focal adhesion kinase 1 isoform X1 [K05725; EC 2.7.10.2]
- BCAR1 (134048265): breast cancer anti-estrogen resistance 1 [K05726]
- WASF2 (134053849): WAS protein family, member 2 [K05748]
- WASF1 (134041767): WAS protein family, member 1 [K05753]
- ARPC5 (134046842): actin related protein 2/3 complex, subunit 5 [K05754]
- ARPC5L (134051803): actin related protein 2/3 complex, subunit 5 [K05754]
- ARPC4 (134048634): actin related protein 2/3 complex, subunit 4 [K05755]
- ARPC1B (134050405): actin related protein 2/3 complex, subunit 1A/1B [K05757]
- ARPC1A (134050423): actin related protein 2/3 complex, subunit 1A/1B [K05757]
- ARPC2 (134047187): actin related protein 2/3 complex, subunit 2 [K05758]
- PXN (134050908): paxillin [K05760]
- 134043735: cortactin [K06106]
- CTTN (134045246): cortactin [K06106]
- ILK (134041451): (RefSeq) integrin-linked protein kinase isoform X1 [K06272; EC 2.7.11.1]
- CAV1 (134043061): caveolin 1 [K06278]
- SHC1 (134055212): SHC-transforming protein 1 [K06279]
- ITGA5 (134057151): integrin alpha 5 [K06484]
- RHOG (134041435): Ras homolog gene family, member G [K07863]
- 134049885: Ras homolog gene family, member G [K07863]
- GAB1 (134044628): GRB2-associated-binding protein 1 [K09593]
- ELMO1 (134054210): engulfment and cell motility protein 1 [K12366]
- CAV2 (134043062): caveolin 2 [K12958]
- CAV3 (134048831): caveolin 3 [K12959]
- DOCK1 (134046265): dedicator of cytokinesis protein 1 [K13708]
- MAD2L2 (134052865): mitotic spindle assembly checkpoint protein MAD2B [K13728]
- ARHGAP10 (134044067): Rho GTPase-activating protein 10 [K13736]
- CD2AP (134042393): CD2-associated protein [K13738]
- ARHGEF26 (134047833): Rho guanine nucleotide exchange factor 26 [K13744]
- SEPTIN3 (134043234): septin 3/9/12 [K16938]
- SEPTIN12 (134050676): septin 3/9/12 [K16938]
- SEPTIN9 (134051892): septin 3/9/12 [K16938]
- SEPTIN11 (134044711): septin 6/8/11 [K16939]
- SEPTIN8 (134049454): septin 6/8/11 [K16939]
- SEPTIN6 (134050180): septin 6/8/11 [K16939]
- SEPTIN2 (134047638): septin 2 [K16942]
- 134051035: septin 2 [K16942]
- ACTR2 (134042773): actin-related protein 2 [K17260]
- SHC2 (134054323): SHC-transforming protein 2 [K17447]
- SHC3 (134056281): SHC-transforming protein 3 [K17448]
- SHC4 (134049091): SHC-transforming protein 4 [K17449]
- ACTR3B (134044486): actin-related protein 3 [K18584]
- ACTR3 (134047257): actin-related protein 3 [K18584]
- ELMO2 (134051228): engulfment and cell motility protein 2 [K18985]
- ELMO3 (134048196): engulfment and cell motility protein 3 [K19241]
- DNM2 (134055453): (RefSeq) dynamin-2 isoform X1 [K23484; EC 3.6.5.5]
- WASL (134043041): neural Wiskott-Aldrich syndrome protein [K23612]
